Phenylalanine metabolism - Pediococcus acidilactici
KEGG pathway paci00360
Organism: Pediococcus acidilactici (Prokaryotes > Bacteria > Bacilli > Pediococcus)
The steps and any description are KEGG's general ones. This genome's genes are matched to them by orthology.
Class: Metabolism > Amino acid metabolism

Reactions
  2-Phenylacetamide => Phenylacetic acid. 2-Phenylacetamide + H2O <=> Phenylacetic acid + Ammonia (R02540, EC 3.5.1.4). Catalysed by amidase: A4V11_10085.
  Phenylethyl alcohol <=> Phenylacetaldehyde. Phenylethyl alcohol + NAD+ <=> Phenylacetaldehyde + NADH + H+ (R02611, EC 1.1.1.90). Catalysed by aryl-alcohol dehydrogenase: A4V11_00520.
